2-deoxy-D-ribose 1-phosphate degradation in Leptobacterium flavescens

Class: Carbohydrate degradation. Proteins placed by automatic annotation (unreviewed entries).

Sub-pathway: D-glyceraldehyde 3-phosphate and acetaldehyde from 2-deoxy-alpha-D-ribose 1-phosphate
Step 2 of 2: deoxyribose-phosphate aldolase (EC 4.1.2.4). Genes: deoC (GWK08_07780, A0A6P0UR56)
  2-deoxy-D-ribose 5-phosphate = D-glyceraldehyde 3-phosphate + acetaldehyde [RHEA:12821]
